A KEGG organism pathway
Organism: Lates calcarifer (barramundi perch) (Eukaryotes > Animals > Fishes > other Teleostei)
The steps and any description are KEGG's general ones. This genome's genes are matched to them by orthology.

Interactions and regulation (reference wiring, genes placed by orthology):
- Key: -> activation, -| inhibition, => induced expression, =| repressed expression, --- binding, -+- dissociation, ..> indirect effect, -/- lost interaction, ... state change.
- egf -> egfra/108894667 [EGFR]
- egfra/108894667 [EGFR] -> plcg1/plcg2/108879537 [PLCG1]; crk/108891917 [CRK]; shc1 group (shc1, shc2, shc3, 108887900 [SHC4]) (phosphorylation)
- egfra/108894667 [EGFR] -> src/108873557 [SRC]; grb2b
- plcg1/plcg2/108879537 [PLCG1] is linked to camk2a group (camk2a, camk2d1, camk2b2, camk2d2, camk2b1, 108882939 [CAMK2], 108896461 [CAMK2], 108896944 [CAMK2]) via D-myo-Inositol 1,4,5-trisphosphate
- plcg1/plcg2/108879537 [PLCG1] is linked to prkcaa group (prkcaa, prkcab, prkcbb, prkcg, 108888464 [PRKCB]) via Diacylglycerol
- src/108873557 [SRC] -> ptk2aa/108889485 [PTK2] (phosphorylation)
- crk/108891917 [CRK] -> abl1/abl2
- shc1 group -> grb2b
- grb2b -> sos2/108882268 [SOS]
- sos2/108882268 [SOS] -> kras/108875409 [HRAS]/zgc:55558
- kras/108875409 [HRAS]/zgc:55558 -> braf/raf1a/araf
- braf/raf1a/araf -> map2k1/map2k2a/map2k2b (phosphorylation)
- map2k1/map2k2a/map2k2b -> mapk3/mapk1 (phosphorylation)
- mapk3/mapk1 -> mych/myca/108882464 [MYC]; elk1 (phosphorylation)
- grb2b -> 108873688 [GAB1]
- 108873688 [GAB1] -> pik3cd group (pik3cd, pik3cb, pik3r2, pik3r3b, pik3r1, 108880106 [PIK3CA_B_D], 108882207 [PIK3CA_B_D], 108883763 [PIK3CA_B_D], 108892325 [PIK3CA_B_D], 108875232 [PIK3R1_2_3], 108883804 [PIK3R1_2_3], 108902763 [PIK3R1_2_3])
- pik3cd group is linked to akt3b group (akt3b, akt1, akt3a, akt2, 108893445 [AKT]) via Phosphatidylinositol-3,4,5-trisphosphate
- akt3b group -> mtor (phosphorylation)
- akt3b group -| badb; gsk3ba; cdkn1bb/cdkn1ba; cdkn1a/cdkn1d (phosphorylation)
- mtor -> rps6kb1b group (rps6kb1b, rps6kb1a, 108900110 [RPS6KB], 108901179 [RPS6KB]) (phosphorylation)
- mtor -| 108878192 [EIF4EBP1]/108886048 [EIF4EBP1] (phosphorylation)
- egfra/108894667 [EGFR] -> plcg1/plcg2/108879537 [PLCG1]; cbl/cblb/108893685 [CBL]; crk/108891917 [CRK] (phosphorylation)
- egfra/108894667 [EGFR] -> src/108873557 [SRC]; grb2b
- egfra/108894667 [EGFR] ..> nck1b/nck2a
- nck1b/nck2a -> pak1 group (pak1, pak2b, pak4, pak5, 108875038 [PAK2], 108893764 [PAK3], 108890034 [PAK6], 108892603 [PAK6])
- pak1 group ..> map2k4a/map2k4b/map2k7
- map2k4a/map2k4b/map2k7 -> mapk8b group (mapk8b, mapk10, mapk8a, mapk9) (phosphorylation)
- mapk8b group -> jun/108883834 [JUN]; elk1 (phosphorylation)
- tgfa -> egfra/108894667 [EGFR]
- areg -> egfra/108894667 [EGFR]
- btc -> egfra/108894667 [EGFR]; 108873032 [ERBB4]/108880453 [ERBB4]
- 108873032 [ERBB4]/108880453 [ERBB4] -> shc1 group (phosphorylation)
- 108873032 [ERBB4]/108880453 [ERBB4] -> grb2b; pik3cd group
- hbegfa -> egfra/108894667 [EGFR]; 108873032 [ERBB4]/108880453 [ERBB4]
- 108881416 [EREG] -> egfra/108894667 [EGFR]; 108873032 [ERBB4]/108880453 [ERBB4]
- erbb2 -> shc1 group (phosphorylation)
- erbb2 -> grb2b
- nrg2b/nrg2a -> erbb3b/erbb3a; 108873032 [ERBB4]/108880453 [ERBB4]
- erbb3b/erbb3a -> pik3cd group
- the complex of erbb3b/erbb3a + erbb2 -> shc1 group (phosphorylation)
- the complex of erbb3b/erbb3a + erbb2 -> grb2b
- nrg3b/108872934 [NRG3] -> 108873032 [ERBB4]/108880453 [ERBB4]
- the complex of 108873032 [ERBB4]/108880453 [ERBB4] + erbb2 -> shc1 group (phosphorylation)
- the complex of 108873032 [ERBB4]/108880453 [ERBB4] + erbb2 -> grb2b; pik3cd group

Genes:
- pik3cd (108876542): phosphatidylinositol 4,5-bisphosphate 3-kinase catalytic subunit delta isoform isoform X1 [K00922; EC 2.7.1.153]
- 108880106: phosphatidylinositol 4,5-bisphosphate 3-kinase catalytic subunit alpha isoform isoform X1 [K00922; EC 2.7.1.153]
- 108882207: phosphatidylinositol 4,5-bisphosphate 3-kinase catalytic subunit alpha isoform isoform X2 [K00922; EC 2.7.1.153]
- 108883763: phosphatidylinositol 4,5-bisphosphate 3-kinase catalytic subunit alpha isoform [K00922; EC 2.7.1.153]
- pik3cb (108888220): phosphatidylinositol 4,5-bisphosphate 3-kinase catalytic subunit beta isoform [K00922; EC 2.7.1.153]
- 108892325: phosphatidylinositol 4,5-bisphosphate 3-kinase catalytic subunit alpha isoform isoform X1 [K00922; EC 2.7.1.153]
- plcg1 (108877896): 1-phosphatidylinositol 4,5-bisphosphate phosphodiesterase gamma-1 isoform X1 [K01116; EC 3.1.4.11]
- 108879537: 1-phosphatidylinositol 4,5-bisphosphate phosphodiesterase gamma-1 [K01116; EC 3.1.4.11]
- badb (108888776): Bcl-2-antagonist of cell death [K02158]
- 108875232: phosphatidylinositol 3-kinase regulatory subunit alpha [K02649]
- pik3r2 (108883666): phosphatidylinositol 3-kinase regulatory subunit beta [K02649]
- 108883804: phosphatidylinositol 3-kinase regulatory subunit gamma [K02649]
- pik3r3b (108891083): phosphoinositide-3-kinase, regulatory subunit 3b (gamma) isoform X1 [K02649]
- pik3r1 (108895428): phosphatidylinositol 3-kinase regulatory subunit alpha isoform X1 [K02649]
- 108902763: phosphatidylinositol 3-kinase regulatory subunit beta [K02649]
- prkcaa (108875758): protein kinase C, alpha, a isoform X1 [K02677; EC 2.7.11.13]
- prkcab (108879534): protein kinase C alpha type isoform X1 [K02677; EC 2.7.11.13]
- 108875409: GTPase HRas [K02833]
- gsk3ba (108884414): glycogen synthase kinase-3 beta isoform X1 [K03083; EC 2.7.11.26]
- 108882268: son of sevenless homolog 1 isoform X2 [K03099]
- sos2 (108886692): LOW QUALITY PROTEIN: son of sevenless homolog 2 [K03099]
- egf (108885177): LOW QUALITY PROTEIN: pro-epidermal growth factor [K04357]
- egfra (108883329): epidermal growth factor receptor [K04361; EC 2.7.10.1]
- 108894667: melanoma receptor tyrosine-protein kinase [K04361; EC 2.7.10.1]
- grb2b (108898666): growth factor receptor-bound protein 2b [K04364]
- braf (108897545): serine/threonine-protein kinase B-raf isoform X1 [K04365; EC 2.7.11.1]
- raf1a (108900163): raf-1 proto-oncogene, serine/threonine kinase a isoform X1 [K04366; EC 2.7.11.1]
- map2k1 (108886445): dual specificity mitogen-activated protein kinase kinase 1 [K04368; EC 2.7.12.2]
- map2k2a (108877315): dual specificity mitogen-activated protein kinase kinase 2a [K04369; EC 2.7.12.2]
- map2k2b (108883596): dual specificity mitogen-activated protein kinase kinase 2b isoform X2 [K04369; EC 2.7.12.2]
- mapk3 (108881026): mitogen-activated protein kinase 3 [K04371; EC 2.7.11.24]
- mapk1 (108891348): mitogen-activated protein kinase 1 [K04371; EC 2.7.11.24]
- elk1 (108879510): ETS domain-containing protein Elk-1 [K04375]
- mych (108874403): myelocytomatosis oncogene homolog [K04377]
- 108882464: transcriptional regulator Myc-B [K04377]
- myca (108895017): LOW QUALITY PROTEIN: transcriptional regulator Myc-A [K04377]
- pak1 (108882370): LOW QUALITY PROTEIN: serine/threonine-protein kinase PAK 1 [K04409; EC 2.7.11.1]
- 108875038: LOW QUALITY PROTEIN: serine/threonine-protein kinase PAK 2-like [K04410; EC 2.7.11.1]
- pak2b (108879127): serine/threonine-protein kinase PAK 2b [K04410; EC 2.7.11.1]
- map2k4a (108873371): dual specificity mitogen-activated protein kinase kinase 4a isoform X1 [K04430; EC 2.7.12.2]
- map2k4b (108890897): dual specificity mitogen-activated protein kinase kinase 4b isoform X1 [K04430; EC 2.7.12.2]
- map2k7 (108875834): dual specificity mitogen-activated protein kinase kinase 7 isoform X1 [K04431; EC 2.7.12.2]
- crk (108888177): adapter molecule crk [K04438]
- 108891917: adapter molecule crk [K04438]
- mapk8b (108873059): mitogen-activated protein kinase 8 isoform X3 [K04440; EC 2.7.11.24]
- mapk10 (108874078): mitogen-activated protein kinase 10 isoform X1 [K04440; EC 2.7.11.24]
- mapk8a (108888287): mitogen-activated protein kinase 8 isoform X1 [K04440; EC 2.7.11.24]
- mapk9 (108899231): LOW QUALITY PROTEIN: mitogen-activated protein kinase 9 [K04440; EC 2.7.11.24]
- jun (108879142): transcription factor AP-1 isoform X2 [K04448]
- 108883834: transcription factor Jun [K04448]
- akt3b (108882522): RAC-gamma serine/threonine-protein kinase [K04456; EC 2.7.11.1]
- akt1 (108892520): RAC-alpha serine/threonine-protein kinase [K04456; EC 2.7.11.1]
- 108893445: RAC-beta serine/threonine-protein kinase [K04456; EC 2.7.11.1]
- akt3a (108897414): RAC-gamma serine/threonine-protein kinase isoform X1 [K04456; EC 2.7.11.1]
- akt2 (108898795): RAC-beta serine/threonine-protein kinase [K04456; EC 2.7.11.1]
- camk2a (108873620): calcium/calmodulin-dependent protein kinase type II subunit alpha [K04515; EC 2.7.11.17]
- camk2d1 (108882073): calcium/calmodulin-dependent protein kinase type II delta 1 chain isoform X1 [K04515; EC 2.7.11.17]
- 108882939: calcium/calmodulin-dependent protein kinase type II subunit gamma isoform X1 [K04515; EC 2.7.11.17]
- camk2b2 (108895334): calcium/calmodulin-dependent protein kinase type II subunit beta isoform X1 [K04515; EC 2.7.11.17]
- 108896461: calcium/calmodulin-dependent protein kinase type II delta 2 chain [K04515; EC 2.7.11.17]
- camk2d2 (108896595): calcium/calmodulin-dependent protein kinase type II delta 2 chain isoform X2 [K04515; EC 2.7.11.17]
- 108896944: calcium/calmodulin-dependent protein kinase type II delta 2 chain isoform X1 [K04515; EC 2.7.11.17]
- camk2b1 (108899570): calcium/calmodulin-dependent protein kinase (CaM kinase) II beta 1 isoform X19 [K04515; EC 2.7.11.17]
- rps6kb1b (108873771): ribosomal protein S6 kinase beta-1 [K04688; EC 2.7.11.1]
- rps6kb1a (108893900): ribosomal protein S6 kinase beta-1 isoform X1 [K04688; EC 2.7.11.1]
- 108900110: ribosomal protein S6 kinase beta-2 [K04688; EC 2.7.11.1]
- 108901179: ribosomal protein S6 kinase beta-2 [K04688; EC 2.7.11.1]
- cbl (108886386): E3 ubiquitin-protein ligase CBL [K04707; EC 2.3.2.27]
- 108893685: E3 ubiquitin-protein ligase CBL [K04707; EC 2.3.2.27]
- erbb2 (108890417): receptor tyrosine-protein kinase erbB-2 isoform X2 [K05083; EC 2.7.10.1]
- erbb3b (108876575): receptor tyrosine-protein kinase erbB-3b [K05084; EC 2.7.10.1]
- erbb3a (108881471): receptor tyrosine-protein kinase erbB-3a isoform X1 [K05084; EC 2.7.10.1]
- 108873032: receptor tyrosine-protein kinase erbB-4 isoform X1 [K05085; EC 2.7.10.1]
- 108880453: LOW QUALITY PROTEIN: receptor tyrosine-protein kinase erbB-4-like [K05085; EC 2.7.10.1]
- nrg2b (108878723): neuregulin 2 [K05456]
- nrg2a (108893435): neuregulin 2 [K05456]
- 108872934: neuregulin 3 [K05457]
- nrg3b (108898742): neuregulin 3 [K05457]
- 108873557: LOW QUALITY PROTEIN: proto-oncogene tyrosine-protein kinase Src-like [K05704; EC 2.7.10.2]
- src (108895090): proto-oncogene tyrosine-protein kinase Src isoform X1 [K05704; EC 2.7.10.2]
- 108889485: focal adhesion kinase 1 isoform X1 [K05725; EC 2.7.10.2]
- ptk2aa (108898202): protein tyrosine kinase 2aa isoform X1 [K05725; EC 2.7.10.2]
- 108893764: serine/threonine-protein kinase PAK 3 isoform X1 [K05733; EC 2.7.11.1]
- pak4 (108872688): serine/threonine-protein kinase PAK 4 [K05734; EC 2.7.11.1]
- 108890034: serine/threonine-protein kinase PAK 6 isoform X1 [K05735; EC 2.7.11.1]
- 108892603: serine/threonine-protein kinase PAK 6 [K05735; EC 2.7.11.1]
- pak5 (108896930): LOW QUALITY PROTEIN: serine/threonine-protein kinase PAK 5 [K05736; EC 2.7.11.1]
- plcg2 (108902239): 1-phosphatidylinositol 4,5-bisphosphate phosphodiesterase gamma-2 [K05859; EC 3.1.4.11]
- shc1 (108885949): SHC-transforming protein 1 [K06279]
- abl1 (108888951): tyrosine-protein kinase ABL1 isoform X1 [K06619; EC 2.7.10.2]
- cdkn1bb (108883075): cyclin-dependent kinase inhibitor 1Bb [K06624]
- cdkn1ba (108890602): cyclin-dependent kinase inhibitor 1B [K06624]
- cdkn1a (108886473): LOW QUALITY PROTEIN: cyclin-dependent kinase inhibitor 1 [K06625]
- cdkn1d (108890605): cyclin-dependent kinase inhibitor 1D isoform X1 [K06625]
- mtor (108882623): LOW QUALITY PROTEIN: serine/threonine-protein kinase mTOR [K07203; EC 2.7.11.1]
- 108878192: eukaryotic translation initiation factor 4E-binding protein 1 [K07205]
- 108886048: eukaryotic translation initiation factor 4E-binding protein 1 [K07205]
- nck1b (108881691): NCK adaptor protein 1 [K07365]
- kras (108875379): GTPase KRas isoform X1 [K07827]
- zgc:55558 (108881007): GTPase KRas [K07827]
- hbegfa (108882842): heparin-binding EGF-like growth factor [K08523]
- tgfa (108889336): transforming growth factor, alpha [K08774]
- araf (108878154): serine/threonine-protein kinase A-Raf [K08845; EC 2.7.11.1]
- abl2 (108881365): tyrosine-protein kinase ABL2 isoform X1 [K08887; EC 2.7.10.2]
- 108873688: GRB2-associated-binding protein 1 [K09593]
- areg (108881341): amphiregulin [K09782]
- btc (108874127): betacellulin [K09783]
- 108881416: epiregulin [K09784]
- shc2 (108881424): SHC-transforming protein 2 [K17447]
- shc3 (108874038): SHC-transforming protein 3 [K17448]
- 108887900: SHC-transforming protein 4 [K17449]
- prkcbb (108881079): protein kinase C beta type isoform X1 [K19662; EC 2.7.11.13]
- 108888464: protein kinase C beta type isoform X1 [K19662; EC 2.7.11.13]
- prkcg (108887298): protein kinase C alpha type isoform X1 [K19663; EC 2.7.11.13]
- nck2a (108900997): NCK adaptor protein 2 [K19862]
- cblb (108900056): LOW QUALITY PROTEIN: E3 ubiquitin-protein ligase CBL-B-B [K22517; EC 2.3.2.27]

Name of this pathway: ErbB signaling pathway - Lates calcarifer (barramundi perch)
KEGG pathway lcf04012
Class: Environmental Information Processing > Signal transduction
